Pathway: Pentose and glucuronate interconversions - Dehalogenimonas formicexedens
KEGG pathway dfo00040
Organism: Dehalogenimonas formicexedens (Prokaryotes > Bacteria > Chloroflexota > Dehalogenimonas)
The steps and any description are KEGG's general ones. This genome's genes are matched to them by orthology.
Class: Metabolism > Carbohydrate metabolism

## Reactions
- Xylitol <=> D-Xylulose. Xylitol + NAD+ <=> D-Xylulose + NADH + H+ (R01896, EC 1.1.1.14). Catalysed by L-iditol 2-dehydrogenase: gutB (Dform_00570).
- D-Glucose 1-phosphate => UDP-glucose. UTP + D-Glucose 1-phosphate <=> Diphosphate + UDP-glucose (R00289, EC 2.7.7.9). Catalysed by UTP--glucose-1-phosphate uridylyltransferase: galU|galF (Dform_00505).
- 2-Dehydro-3-deoxy-D-gluconate <=> (4S)-4,6-Dihydroxy-2,5-dioxohexanoate. 2-Dehydro-3-deoxy-D-gluconate + NAD+ <=> (4S)-4,6-Dihydroxy-2,5-dioxohexanoate + NADH + H+ (R01542, EC 1.1.1.127). Catalysed by 2-dehydro-3-deoxy-D-gluconate 5-dehydrogenase: Dform_01655.
- D-Ribulose 5-phosphate <=> D-Xylulose 5-phosphate (R01529, EC 5.1.3.1). Catalysed by ribulose-phosphate 3-epimerase: rpe (Dform_00794).
- D-Ribulose 1-phosphate <=> Glycerone phosphate + Glycolaldehyde (R12696, EC 4.1.2.17). Catalysed by L-fuculose-phosphate aldolase: fucA (Dform_00021).
